Organism: Citrullus lanatus subsp. vulgaris cv. Charleston Gray
Source: WatermelonCyc enzyme list, placed on PMN pathways by enzyme name (computationally predicted pathway/genome database)

Reactions in order:
1. S-adenosyl-L-methionine + L-methionine => S-adenosyl-L-homocysteine + S-methyl-L-methionine (EC 2.1.1.12)
   enzyme: methionine S-methyltransferase, encoded by CLCG10G007520
   follows step 2
2. L-homocysteine + S-methyl-L-methionine => 2 L-methionine + H+ (EC 2.1.1.10)
   enzyme: homocysteine S-methyltransferase, encoded by CLCG06G006370, CLCG09G007300

Genes (3): CLCG10G007520, CLCG06G006370, CLCG09G007300

Pathway name: S-methyl-L-methionine cycle

Identifier: PWY-5441
Synonyms: SMM cycle
Pathway class: L-methionine Salvage
Evidence in the reference record: experimental
References: PMID 12692340, 10747987

Summary (from the reference record of this pathway):
S-methylmethionine (SMM) is synthesized from methionine by methionine S-methyltransferase (MMT), a unique enzyme to plants. SMM has been hypothesized to be an essential methyl donor or transport form of sulfur. These remain to be tested. The SMM cycle has been hypothesized to rectify overshoots in the conversion of free methionine required for protein biosynthesis to adenosylmethionine in the SAM cycle (S-adenosyl-L-methionine cycle II) by providing a way to convert the methionine moiety locked up in adenosylmethionine back to free methionine. Alternatively, the SMM cycle has been hypothesized to regulate the cellular adenosylmethionine level hence the methylation ratio. Characterization of an Arabidopsis MMT knock-out mutant, which has a significant higher level of adenosylmethionine content and unaltered free methionine pool, indicates the SMM cycle contributes to regulation of cellular methylation ratio rather than preventing depletion of free methionine. SMM cycle operates through out the plant, and consumes one-half of the adenosylmethionine produced in the Arabidopsis leaves.
